Tetrahydrofolate interconversion in Clunio marinus

Class: One-carbon metabolism. Proteins placed by automatic annotation (unreviewed entries).

Member: glycine hydroxymethyltransferase (EC 2.1.2.1). Genes: CLUMA_CG004814 (A0A1J1HSU2)
  (6R)-5,10-methylene-5,6,7,8-tetrahydrofolate + glycine + H2O = (6S)-5,6,7,8-tetrahydrofolate + L-serine [RHEA:15481]
Member: methenyltetrahydrofolate cyclohydrolase (EC 3.5.4.9); formate--tetrahydrofolate ligase (EC 6.3.4.3). Genes: CLUMA_CG019027 (A0A1J1J1D7)
  (6R)-5,10-methenyltetrahydrofolate + H2O = (6R)-10-formyltetrahydrofolate + H(+) [RHEA:23700]
  (6S)-5,6,7,8-tetrahydrofolate + formate + ATP = (6R)-10-formyltetrahydrofolate + ADP + phosphate [RHEA:20221]
Other members. Genes: CLUMA_CG011819 (A0A1J1IHF2), similar to 5 (CLUMA_CG011822, A0A1J1IJ50)
